L-proline biosynthesis in Streptomyces marincola

Class: Amino-acid biosynthesis. Proteins placed by automatic annotation (unreviewed entries).

Sub-pathway: L-glutamate 5-semialdehyde from L-glutamate
Step 1 of 2: glutamate 5-kinase (EC 2.7.2.11). Genes: proB (CAG99_19335, A0A1W7D0Z8)
  L-glutamate + ATP = L-glutamyl 5-phosphate + ADP [RHEA:14877]
Step 2 of 2: glutamate-5-semialdehyde dehydrogenase (EC 1.2.1.41). Genes: proA (CAG99_19345, A0A1W7D102)
  L-glutamate 5-semialdehyde + phosphate + NADP(+) = L-glutamyl 5-phosphate + NADPH + H(+) [RHEA:19541]

Sub-pathway: L-proline from L-glutamate 5-semialdehyde
Step 1 of 1: pyrroline-5-carboxylate reductase (EC 1.5.1.2). Genes: proC (CAG99_11335, A0A1W7CX44)
  L-proline + NAD(+) = (S)-1-pyrroline-5-carboxylate + NADH + 2 H(+) [RHEA:14105]
  L-proline + NADP(+) = (S)-1-pyrroline-5-carboxylate + NADPH + 2 H(+) [RHEA:14109]

Not placed at a step:
Other members. Genes: CAG99_24620 (A0A1W7D3S9)
